Cell cycle organisation > cell cycle control > regulation > MuvB/DREAM regulatory complexes > E2F-DP dimer
Fragaria vesca, MapMan bin assignment (PLAZA 5.0)

Identifier: 13.1.2.1.4
Parent bin: Cell cycle organisation > cell cycle control > regulation > MuvB/DREAM regulatory complexes
Child terms with annotated genes: Cell cycle organisation > cell cycle control > regulation > MuvB/DREAM regulatory complexes > E2F-DP dimer > component E2F (3); Cell cycle organisation > cell cycle control > regulation > MuvB/DREAM regulatory complexes > E2F-DP dimer > component DPa/b (2)

Cell cycle organisation > cell cycle control > regulation > MuvB/DREAM regulatory complexes > E2F-DP dimer > component E2F (3):
- FvH4_6g19970
- FvH4_2g38580
- FvH4_3g25990

Cell cycle organisation > cell cycle control > regulation > MuvB/DREAM regulatory complexes > E2F-DP dimer > component DPa/b (2):
FvH4_6g14010, FvH4_7g33950
